1206722.4 (emmamglass/ProbioticsAndWomensHealth): Transport
Organism: Nocardia araoensis NBRC 100135
37 reactions.
The model file names no subsystems; reactions are grouped by the subsystem or pathway that their identifiers have in BiGG, VMH, KEGG or MetaCyc, so a group may be only a fragment of its pathway.

1. MAN6P transport in/out via proton symport
   D-mannose-6-phosphate [extracellular] + H+ [extracellular] <-> H+ [cytosol] + D-mannose-6-phosphate [cytosol]

2. Mannose-6-phosphate transport via phosphate antiport (periplasm)
   2 Phosphate [extracellular] + D-mannose-6-phosphate [extracellular] <-> 2 Phosphate [cytosol] + D-mannose-6-phosphate [cytosol]

3. Nonpolar-Amino-Acid-Transporting Atpase, EC 3.6.3.22
   H2O [extracellular] + L-Tryptophan [extracellular] + ATP [cytosol] -> ADP [cytosol] + Phosphate [cytosol] + L-Tryptophan [cytosol] + H+ [cytosol]

4. iron transport from ferric-dicitrate via ABC system (periplasm)
   Fe(III)dicitrate [extracellular] + H2O [extracellular] + ATP [cytosol] <-> ADP [cytosol] + Phosphate [cytosol] + 13 H+ [cytosol] + 2 Citrate [cytosol] + fe3 [cytosol]

5. Tricarboxylate Transport Protein
   Citrate [extracellular] + Isocitrate [extracellular] <-> Citrate [cytosol] + Isocitrate [cytosol]

6. adenosine transport via diffusion (extracellular to periplasm)
   Adenosine [extracellular] <-> Adenosine [cytosol]

7. cytosine transport via diffusion (extracellular to periplasm)
   Cytosine [extracellular] <-> Cytosine [cytosol]

8. Abc-Type Manganese Permease Complex, EC 3.6.3.35, 3.A.1.15.-, 7.2.2.c
   Mn2+ [extracellular] + H2O [extracellular] + ATP [cytosol] <-> Mn2+ [cytosol] + ADP [cytosol] + Phosphate [cytosol] + H+ [cytosol]

9. Light_rxn_1
   2 NADPH [cytosol] + O2 [cytosol] + 14 H+ [cytosol] -> 2 H2O [extracellular] + 2 NADP [cytosol] + 12 H+ [extracellular]

10. cobalt (Co+2) transport out via proton antiport (periplasm)
   Co2+ [extracellular] + H+ [extracellular] <-> H+ [cytosol] + Co2+ [cytosol]

11. Pyridoxine active transporter
   Pyridoxol [extracellular] + H2O [cytosol] + ATP [cytosol] -> ADP [cytosol] + Phosphate [cytosol] + H+ [cytosol] + Pyridoxol [cytosol]

12. Folate Transport (Plasma Membrane)
   Folate [extracellular] <-> Folate [cytosol]

13. Cotransport of L-methionine and H+
   2 L-Methionine [extracellular] + 2 H+ [extracellular] <-> 2 L-Methionine [cytosol] + 2 H+ [cytosol]

14. Cotransport of L-phenylalanine and H+
   2 L-Phenylalanine [extracellular] + 2 H+ [extracellular] <-> 2 L-Phenylalanine [cytosol] + 2 H+ [cytosol]

15. Chloride/Proton Antiport
   2 Cl- [extracellular] + H+ [extracellular] <-> H+ [cytosol] + 2 Cl- [cytosol]

16. Riboflavin permease
   Riboflavin [extracellular] <-> Riboflavin [cytosol]

17. ATP phosphohydrolase (polar-amino-acid-importing), EC 3.6.3.21
   L-Tyrosine [extracellular] + H2O [extracellular] + ATP [cytosol] -> ADP [cytosol] + Phosphate [cytosol] + H+ [cytosol] + L-Tyrosine [cytosol]

18. thiamine transport via ABC system (periplasm), EC 7.6.2.p
   Thiamin [extracellular] + H2O [extracellular] + ATP [cytosol] -> ADP [cytosol] + Phosphate [cytosol] + H+ [cytosol] + Thiamin [cytosol]

19. Nicotinamide Transport
   Nicotinamide [extracellular] <-> Nicotinamide [cytosol]

20. Cotransport of L-leucine and H+
   2 H+ [extracellular] + 2 L-Leucine [extracellular] <-> 2 H+ [cytosol] + 2 L-Leucine [cytosol]

21. sulfate transport via sodium symport
   Sulfate [extracellular] + 2 Na+ [extracellular] <-> Sulfate [cytosol] + 2 Na+ [cytosol]

22. calcium efflux  via ABC system, EC 3.6.3.-, 3.6.3.8, 7.2.2.h
   H2O [extracellular] + ATP [cytosol] + Ca2+ [extracellular] <-> ADP [cytosol] + Phosphate [cytosol] + Ca2+ [cytosol] + H+ [cytosol]

23. Biotin ABC transporter
   BIOT [extracellular] + H2O [extracellular] + ATP [cytosol] -> ADP [cytosol] + Phosphate [cytosol] + H+ [cytosol] + BIOT [cytosol]

24. Mg2+-Importing Atpase, EC 3.6.3.2, 7.2.2.m
   H2O [extracellular] + ATP [cytosol] + Mg [extracellular] -> ADP [cytosol] + Phosphate [cytosol] + H+ [cytosol] + Mg [cytosol]

25. Cotransport of L-histidine and H+
   2 H+ [extracellular] + 2 L-Histidine [extracellular] <-> 2 H+ [cytosol] + 2 L-Histidine [cytosol]

26. sodium independent glutamine/arginine exchange
   L-Arginine [extracellular] + L-Glutamine [extracellular] <-> L-Arginine [cytosol] + L-Glutamine [cytosol]

27. Nonpolar-Amino-Acid-Transporting Atpase, EC 3.6.3.22
   L-Isoleucine [extracellular] + H2O [extracellular] + ATP [cytosol] -> ADP [cytosol] + Phosphate [cytosol] + H+ [cytosol] + L-Isoleucine [cytosol]

28. Trans-Rxnbwi-115362.Ce.Maizeexp.Asn_Asn
   L-Asparagine [extracellular] <-> L-Asparagine [cytosol]

29. aspartate-glutamate peroxisomal shuttle
   L-Glutamate [extracellular] + L-Aspartate [extracellular] <-> L-Glutamate [cytosol] + L-Aspartate [cytosol]

30. -
   L-Glutamate [extracellular] + L-Proline [extracellular] <-> L-Glutamate [cytosol] + L-Proline [cytosol]

31. Cotransport of L-serine and H+
   2 L-Serine [extracellular] + 2 H+ [extracellular] <-> 2 L-Serine [cytosol] + 2 H+ [cytosol]

32. Cotransport of L-glycine and H+
   2 Glycine [extracellular] + 2 H+ [extracellular] <-> 2 Glycine [cytosol] + 2 H+ [cytosol]

33. Cotransport of L-cysteine and H+
   2 H+ [extracellular] + 2 L-Cysteine [extracellular] <-> 2 H+ [cytosol] + 2 L-Cysteine [cytosol]

34. Cotransport of L-alanine and H+
   2 L-Alanine [extracellular] + 2 H+ [extracellular] <-> 2 L-Alanine [cytosol] + 2 H+ [cytosol]

35. Atp Phosphohydrolase (Polar-Amino-Acid-Importing), EC 3.6.3.21
   L-Lysine [extracellular] + H2O [extracellular] + ATP [cytosol] -> ADP [cytosol] + Phosphate [cytosol] + L-Lysine [cytosol] + H+ [cytosol]

36. L-Valine Transport In Via Sodium Symport
   L-Valine [extracellular] + Na+ [extracellular] <-> L-Valine [cytosol] + Na+ [cytosol]

37. Trans-Rxnbwi-115637.Ce.Maizeexp.Thr_Thr
   H+ [extracellular] + L-Threonine [extracellular] <-> H+ [cytosol] + L-Threonine [cytosol]